Organism: Paraburkholderia graminis C4D1M. Proteins placed by automatic annotation (unreviewed entries).

Sub-pathway: CDP-diacylglycerol from sn-glycerol 3-phosphate
Step 3 of 3: phosphatidate cytidylyltransferase (EC 2.7.7.41). Genes: BgramDRAFT_2119 (B1FYY5)
  a 1,2-diacyl-sn-glycero-3-phosphate + CTP + H(+) = a CDP-1,2-diacyl-sn-glycerol + diphosphate [RHEA:16229]

Pathway: CDP-diacylglycerol biosynthesis (phospholipid metabolism) in Paraburkholderia graminis C4D1M.
